Organism: Anthoceros agrestis
Source: MapMan bin assignment (PLAZA 5.0)

Genes assigned to this bin (2):
- AagrBONN_evm.TU.Sc2ySwM_117.3397
- AagrBONN_evm.TU.Sc2ySwM_362.296

MapMan bin: External stimuli response > multi-stress > regulatory protein (TSPO)
Identifier: 26.12.1
Parent bin: External stimuli response > multi-stress
